Photobacterium_phosphoreum_S20_bc16_testmultiplegenomes (TheMEMOLab/SalmonMicrobialGenomeAtlas_SMGA): Methane metabolism
Organism: Photobacterium phosphoreum
7 reactions and 13 genes.
The model file names no subsystems; reactions are grouped by the subsystem or pathway that their identifiers have in BiGG, VMH, KEGG or MetaCyc, so a group may be only a fragment of its pathway.

- Hydrogen + coF240 <=> coF240h in the cytosol. Hydrogen Coenzyme F420 oxidoreductase (EC 1.12.98.1), encoded by Photobacterium_phosphoreum_S20_bc16__testmultiplegenomes.RAST.CDS.2793 or Photobacterium_phosphoreum_S20_bc16__testmultiplegenomes.RAST.CDS.3331 or Photobacterium_phosphoreum_S20_bc16__testmultiplegenomes.RAST.CDS.1606.
- H2O + S-Formylglutathione <=> H+ + Reduced glutathione + Formate in the cytosol. S Formylglutathione hydrolase (EC 3.1.2.12), encoded by Photobacterium_phosphoreum_S20_bc16__testmultiplegenomes.RAST.CDS.1151.
- Reduced glutathione + Formaldehyde <=> Hydroxymethylglutathione in the cytosol. S hydroxymethylglutathione synthase (EC 4.4.1.22), encoded by Photobacterium_phosphoreum_S20_bc16__testmultiplegenomes.RAST.CDS.2975 or Photobacterium_phosphoreum_S20_bc16__testmultiplegenomes.RAST.CDS.2973.
- NAD+ + Hydroxymethylglutathione <=> H+ + NADH + S-Formylglutathione in the cytosol. S hydroxymethylglutathione dehydrogenase (EC 1.-.-.-, 1.1.1.284), encoded by Photobacterium_phosphoreum_S20_bc16__testmultiplegenomes.RAST.CDS.1150 or Photobacterium_phosphoreum_S20_bc16__testmultiplegenomes.RAST.CDS.2972.
- ATP + D-Fructose 6-phosphate => H+ + ADP + D-Fructose 1,6-bisphosphate in the cytosol. ATP D fructose 6 phosphate 1 phosphotransferase (EC 2.7.1.11), encoded by Photobacterium_phosphoreum_S20_bc16__testmultiplegenomes.RAST.CDS.1968.
- H2O + D-Fructose 1,6-bisphosphate => Phosphate + D-Fructose 6-phosphate in the cytosol. D Fructose 1 6 bisphosphate 1 phosphohydrolase (EC 3.1.3.11), encoded by Photobacterium_phosphoreum_S20_bc16__testmultiplegenomes.RAST.CDS.1497 or Photobacterium_phosphoreum_S20_bc16__testmultiplegenomes.RAST.CDS.1975.
- D-Fructose 1,6-bisphosphate <=> Dihydroxyacetone phosphate + Glyceraldehyde 3-phosphate in the cytosol. D fructose 1 6 bisphosphate D glyceraldehyde 3 phosphate lyase glycerone phosphate forming (EC 4.1.2.13), encoded by Photobacterium_phosphoreum_S20_bc16__testmultiplegenomes.RAST.CDS.2240 or Photobacterium_phosphoreum_S20_bc16__testmultiplegenomes.RAST.CDS.426.

Genes: Photobacterium_phosphoreum_S20_bc16__testmultiplegenomes.RAST.CDS.1151, Photobacterium_phosphoreum_S20_bc16__testmultiplegenomes.RAST.CDS.1968, Photobacterium_phosphoreum_S20_bc16__testmultiplegenomes.RAST.CDS.1497, Photobacterium_phosphoreum_S20_bc16__testmultiplegenomes.RAST.CDS.1975, Photobacterium_phosphoreum_S20_bc16__testmultiplegenomes.RAST.CDS.2240, Photobacterium_phosphoreum_S20_bc16__testmultiplegenomes.RAST.CDS.426, Photobacterium_phosphoreum_S20_bc16__testmultiplegenomes.RAST.CDS.2975, Photobacterium_phosphoreum_S20_bc16__testmultiplegenomes.RAST.CDS.2973, Photobacterium_phosphoreum_S20_bc16__testmultiplegenomes.RAST.CDS.1150, Photobacterium_phosphoreum_S20_bc16__testmultiplegenomes.RAST.CDS.2972, Photobacterium_phosphoreum_S20_bc16__testmultiplegenomes.RAST.CDS.2793, Photobacterium_phosphoreum_S20_bc16__testmultiplegenomes.RAST.CDS.3331, Photobacterium_phosphoreum_S20_bc16__testmultiplegenomes.RAST.CDS.1606